D-Amino acid metabolism - Pestalotiopsis fici
KEGG pathway pfy00470
Organism: Pestalotiopsis fici (Eukaryotes > Fungi > Ascomycetes > Sordariomycetes)
The steps and any description are KEGG's general ones. This genome's genes are matched to them by orthology.
Class: Metabolism > Metabolism of other amino acids

Reactions
  cis-4-Hydroxy-D-proline => 1-Pyrroline-4-hydroxy-2-carboxylate. cis-4-Hydroxy-D-proline + Oxygen <=> 1-Pyrroline-4-hydroxy-2-carboxylate + Hydrogen peroxide (R04221, EC 1.4.3.3). Catalysed by D-amino-acid oxidase: PFICI_02939, PFICI_03892, PFICI_04252, PFICI_06261, PFICI_08522, PFICI_08563, PFICI_09756, PFICI_11946.
  D-Arginine => D-Ornithine. D-Arginine + H2O <=> D-Ornithine + Urea (R02458, EC 3.5.3.10). Catalysed by guanidinobutyrase / D-arginase: PFICI_00957, PFICI_06290, PFICI_07788, PFICI_12170, PFICI_13369.
  D-Ornithine => 5-Amino-2-oxopentanoic acid. D-Ornithine + H2O + Oxygen <=> 5-Amino-2-oxopentanoic acid + Ammonia + Hydrogen peroxide (R02457, EC 1.4.3.3). Catalysed by D-amino-acid oxidase: PFICI_02939, PFICI_03892, PFICI_04252, PFICI_06261, PFICI_08522, PFICI_08563, PFICI_09756, PFICI_11946.
  D-Arginine => 5-Guanidino-2-oxopentanoate. D-Arginine + H2O + Oxygen <=> 5-Guanidino-2-oxopentanoate + Ammonia + Hydrogen peroxide (R02923, EC 1.4.3.3). Catalysed by D-amino-acid oxidase: PFICI_02939, PFICI_03892, PFICI_04252, PFICI_06261, PFICI_08522, PFICI_08563, PFICI_09756, PFICI_11946.
  D-Serine <=> Pyruvate. D-Serine <=> Pyruvate + Ammonia (R00221, EC 4.3.1.18). Catalysed by D-serine ammonia-lyase: PFICI_06923, PFICI_10804.
  D-Phenylalanine => N-Acetyl-D-phenylalanine. Acetyl-CoA + D-Phenylalanine <=> CoA + N-Acetyl-D-phenylalanine (R03903, EC 2.3.1.36). Catalysed by D-amino-acid N-acetyltransferase: PFICI_03353.
  D-Proline => 1-Pyrroline-2-carboxylate. D-Proline + Oxygen <=> 1-Pyrroline-2-carboxylate + Hydrogen peroxide (R02894, EC 1.4.3.3). Catalysed by D-amino-acid oxidase: PFICI_02939, PFICI_03892, PFICI_04252, PFICI_06261, PFICI_08522, PFICI_08563, PFICI_09756, PFICI_11946.
